A KEGG organism pathway
Organism: Oecophyllibacter saccharovorans (Prokaryotes > Bacteria > Alphaproteobacteria > Oecophyllibacter)
Projected from a reference pathway through KEGG orthologs, so not all of it need apply to this organism.
Only part of this genome's gene assignments is listed here.

Reaction sequence 1:
1) Pantothenate => D-4'-Phosphopantothenate. ATP + Pantothenate <=> ADP + D-4'-Phosphopantothenate (R03018, EC 2.7.1.33). Catalysed by type III pantothenate kinase: E3E11_00660.
2) D-4'-Phosphopantothenate => (R)-4'-Phosphopantothenoyl-L-cysteine. CTP + D-4'-Phosphopantothenate + L-Cysteine <=> CMP + Diphosphate + (R)-4'-Phosphopantothenoyl-L-cysteine (R04231, EC 6.3.2.5). Catalysed by phosphopantothenoylcysteine decarboxylase / phosphopantothenate---cysteine ligase: coaBC (E3E11_08400).
3) (R)-4'-Phosphopantothenoyl-L-cysteine => Pantetheine 4'-phosphate. (R)-4'-Phosphopantothenoyl-L-cysteine <=> Pantetheine 4'-phosphate + CO2 (R03269, EC 4.1.1.36). Catalysed by phosphopantothenoylcysteine decarboxylase / phosphopantothenate---cysteine ligase: coaBC.
4) Pantetheine 4'-phosphate <=> Dephospho-CoA. ATP + Pantetheine 4'-phosphate <=> Diphosphate + Dephospho-CoA (R03035, EC 2.7.7.3). Catalysed by pantetheine-phosphate adenylyltransferase: coaD (E3E11_02890).
5) Dephospho-CoA => CoA. ATP + Dephospho-CoA <=> ADP + CoA (R00130, EC 2.7.1.24). Catalysed by dephospho-CoA kinase: coaE (E3E11_00420).

Reaction sequence 2 (genes listed for only part of it):
1) L-Valine <=> 3-Methyl-2-oxobutanoic acid. L-Valine + 2-Oxoglutarate <=> 3-Methyl-2-oxobutanoic acid + L-Glutamate (R01214, EC 2.6.1.42). Catalysed by branched-chain amino acid aminotransferase: E3E11_02905, E3E11_05415.
2) 3-Methyl-2-oxobutanoic acid => 2-Dehydropantoate. 5,10-Methylenetetrahydrofolate + 3-Methyl-2-oxobutanoic acid + H2O <=> Tetrahydrofolate + 2-Dehydropantoate (R01226, EC 2.1.2.11). Catalysed by 3-methyl-2-oxobutanoate hydroxymethyltransferase: panB (E3E11_04115).
3) 2-Dehydropantoate <=> (R)-Pantoate. Reaction R02472.
4) New starting compound: L-Aspartate => beta-Alanine. Reaction R00489.
5) (R)-Pantoate + beta-Alanine => Pantothenate. ATP + (R)-Pantoate + beta-Alanine <=> AMP + Diphosphate + Pantothenate (R02473, EC 6.3.2.1). Catalysed by pantoate--beta-alanine ligase: E3E11_06470.

Further reactions:
  CoA + Apo-[acyl-carrier protein] => Acyl-carrier protein + Adenosine 3',5'-bisphosphate. CoA + Apo-[acyl-carrier protein] <=> Adenosine 3',5'-bisphosphate + Acyl-carrier protein (R01625, EC 2.7.8.7). Catalysed by holo-[acyl-carrier protein] synthase: E3E11_07100.
  Pyruvate => (S)-2-Acetolactate. (S)-2-Acetolactate + CO2 <=> 2 Pyruvate (R00226, EC 2.2.1.6). Catalysed by acetolactate synthase I/II/III large subunit: alsS (E3E11_00905).
  (S)-2-Acetolactate => (R)-2,3-Dihydroxy-3-methylbutanoate. (R)-2,3-Dihydroxy-3-methylbutanoate + NADP+ <=> (S)-2-Acetolactate + NADPH + H+ (R04439, EC 1.1.1.86). Catalysed by ketol-acid reductoisomerase: ilvC (E3E11_04105).
  Pantetheine => Pantetheine 4'-phosphate. ATP + Pantetheine <=> ADP + Pantetheine 4'-phosphate (R02971, EC 2.7.1.33). Catalysed by type III pantothenate kinase: E3E11_00660.
  N-((R)-Pantothenoyl)-L-cysteine => (R)-4'-Phosphopantothenoyl-L-cysteine. ATP + N-((R)-Pantothenoyl)-L-cysteine <=> ADP + (R)-4'-Phosphopantothenoyl-L-cysteine (R04391, EC 2.7.1.33). Catalysed by type III pantothenate kinase: E3E11_00660.

Name of this pathway: Pantothenate and CoA biosynthesis - Oecophyllibacter saccharovorans
KEGG pathway neh00770
Class: Metabolism > Metabolism of cofactors and vitamins

Modules complete in this genome:
  Coenzyme A biosynthesis, pantothenate => CoA (M00120)
